Organism: Idiomarina xiamenensis 10-D-4. Proteins placed by automatic annotation (unreviewed entries).

Sub-pathway: L-tryptophan from chorismate
Step 1 of 5: anthranilate synthase (EC 4.1.3.27). Genes: A10D4_06461 (K2L336)
  chorismate + L-glutamine = anthranilate + pyruvate + L-glutamate + H(+) [RHEA:21732]
Step 2 of 5: anthranilate phosphoribosyltransferase (EC 2.4.2.18). Genes: trpD (A10D4_06471, K2KCE7)
  N-(5-phospho-beta-D-ribosyl)anthranilate + diphosphate = 5-phospho-alpha-D-ribose 1-diphosphate + anthranilate [RHEA:11768]
Step 4 of 5: indole-3-glycerol-phosphate synthase (EC 4.1.1.48). Genes: A10D4_06476 (K2K955)
  1-(2-carboxyphenylamino)-1-deoxy-D-ribulose 5-phosphate + H(+) = (1S,2R)-1-C-(indol-3-yl)glycerol 3-phosphate + CO2 + H2O [RHEA:23476]
Step 4 of 5: indole-3-glycerol-phosphate synthase (EC 4.1.1.48); phosphoribosylanthranilate isomerase (EC 5.3.1.24). Genes: trpF (A10D4_06481, K2KPG8)
  1-(2-carboxyphenylamino)-1-deoxy-D-ribulose 5-phosphate + H(+) = (1S,2R)-1-C-(indol-3-yl)glycerol 3-phosphate + CO2 + H2O [RHEA:23476]
  N-(5-phospho-beta-D-ribosyl)anthranilate = 1-(2-carboxyphenylamino)-1-deoxy-D-ribulose 5-phosphate [RHEA:21540]
Step 5 of 5: tryptophan synthase (EC 4.2.1.20). Genes: trpA (A10D4_06491, K2JLG4), trpB (A10D4_06486, K2L344)
  (1S,2R)-1-C-(indol-3-yl)glycerol 3-phosphate + L-serine = D-glyceraldehyde 3-phosphate + L-tryptophan + H2O [RHEA:10532]

Pathway: L-tryptophan biosynthesis (amino-acid biosynthesis) in Idiomarina xiamenensis 10-D-4.
